Alternaria porri BMP0178 (Altpo1)

Carbohydrate-active enzymes of this genome, by CAZy family (JGI protein ids).
Taxonomy ID: 48098
Lineage: cellular organisms; Eukaryota; Opisthokonta; Fungi; Dikarya; Ascomycota; saccharomyceta; Pezizomycotina; leotiomyceta; dothideomyceta; Dothideomycetes; Pleosporomycetidae; Pleosporales; Pleosporineae; Pleosporaceae; Alternaria; Alternaria sect. Porri
PMID: 25887485
Glycoside Hydrolases (GH) in 273 proteins; GlycosylTransferases (GT) in 101 proteins; Polysaccharide Lyases (PL) in 25 proteins; Carbohydrate Esterases (CE) in 43 proteins; Auxiliary Activitys (AA) in 104 proteins; Carbohydrate-Binding Modules (CBM) in 53 proteins

GH1 (3): 116854; 111889; 111153
GH2 (6): 117298; 118492; 113550; 120068; 119178; 114937
GH3 (16): 117670; 114154; 121711; 116900; 114215; 110392; 110869; 118762; 114403; 121557; 110298; 118194; 118580; 110931; 120693; 122305
GH5 (21): 111871; 120366; 111252; 117881; 113353; 121216; 117218; 114905; 117698; 122011; 111927; 114364; 113921; 112211; 113955; 121969; 111114; 114125; 114856; 111198; 115968
GH6 (2): 119858; 110800
GH7 (3): 112471; 110951; 116029
GH10 (6): 111213; 120572; 112365; 112038; 120360; 115500
GH11 (5): 111099; 114049; 122115; 121467; 110924
GH12 (4): 113772; 110716; 121394; 119968
GH13 (7): 120692; 114284; 113977; 114349; 112207; 111172; 116743
GH13+GH133 (1): 121951
GH15 (2): 121931; 115242
GH16 (17): 114295; 121404; 122166; 120100; 118745; 113820; 119613; 115826; 111559; 118787; 113660; 120202; 115325; 114828; 110188; 119899; 116791
GH17 (9): 112120; 120451; 116420; 113836; 111038; 114581; 116013; 116567; 112246
GH17+CBM18 (1): 116928
GH18 (7): 111516; 113240; 111918; 113610; 121510; 116995; 122281
GH18+CBM24 (1): 115277
GH20 (2): 118441; 111729
GH26 (1): 117440
GH27 (3): 116612; 121015; 111556
GH27+CBM35 (1): 119177
GH28 (7): 118381; 114931; 111916; 110583; 112585; 117323; 116075
GH30 (2): 110639; 112105
GH31 (9): 117795; 119662; 118969; 110998; 114837; 119499; 121470; 114107; 118515
GH32 (3): 118939; 118489; 110640
GH35 (6): 122231; 118470; 118428; 110584; 121087; 114734
GH36 (2): 115227; 117530
GH37 (2): 119308; 118269
GH38 (2): 118702; 115541
GH43 (11): 122225; 116590; 116479; 114201; 113547; 111878; 116437; 114479; 117442; 111629; 113168
GH43+CBM35 (2): 119375; 116485
GH43+CBM91 (4): 118887; 116401; 117102; 120796
GH43+CBMnc (1): 120805
GH43+GH43 (1): 121495
GH45 (2): 121807; 117470
GH47 (8): 116592; 113852; 116176; 114872; 114991; 120106; 114609; 120452
GH51 (2): 111093; 119469
GH53 (1): 117318
GH54+CBM42 (1): 114843
GH55 (5): 113734; 115465; 116617; 113745; 119248
GH62 (2): 110169; 117492
GH63 (2): 114910; 119174
GH64 (1): 122309
GH65+CBMnc (1): 119231
GH67 (1): 122067
GH71 (1): 114088
GH72 (4): 121987; 111362; 116078; 119482
GH72+CBM43 (2): 116444; 118838
GH76 (8): 110568; 120233; 112345; 115756; 118706; 113582; 116531; 117571
GH78 (4): 116372; 122227; 112595; 119133
GH79 (4): 119121; 114753; 110866; 119821
GH81 (3): 117984; 118211; 118590
GH85 (1): 116780
GH88 (2): 117880; 115447
GH92 (3): 118200; 114480; 110306
GH93 (2): 121426; 119017
GH94 (1): 121621
GH95 (1): 114667
GH105 (3): 119349; 117590; 118895
GH114 (2): 110414; 114353
GH115 (2): 119467; 110210
GH125 (4): 116864; 113091; 119410; 120838
GH128 (5): 119441; 118764; 113361; 118592; 118464
GH131 (2): 119406; 114899
GH132 (1): 110611
GH135 (2): 111951; 116045
GH142 (1): 115299
GH152 (1): 117297
GH154 (3): 111786; 114289; 112689
GHnc (8): 112224; 111512; 121806; 115738; 120990; 110313; 111988; 119556
GT1 (12): 112429; 121500; 119386; 114124; 111062; 122074; 117378; 114774; 118655; 120571; 118118; 111061
GT2 (18): 119887; 120434; 119992; 115865; 113499; 116556; 116506; 111403; 111041; 113522; 114627; 121772; 112127; 118746; 119309; 111977; 120953; 115271
GT3 (2): 118724; 121570
GT4 (5): 112440; 112059; 112369; 117256; 115422
GT8 (8): 115215; 121717; 119431; 112085; 121096; 110279; 119851; 113204
GT15 (4): 112976; 120726; 112561; 121371
GT17 (1): 122238
GT20 (2): 114389; 116318
GT21 (1): 118545
GT22 (4): 117225; 115989; 119427; 112845
GT24 (1): 120969
GT31 (1): 115894
GT32 (6): 110633; 121370; 119834; 121715; 111851; 110844
GT33 (1): 118060
GT34 (2): 118812; 117687
GT35 (1): 113536
GT39 (3): 120219; 112938; 119255
GT48 (1): 120679
GT50 (1): 116043
GT55 (1): 111646
GT57 (2): 116472; 116529
GT58 (1): 111757
GT59 (1): 113278
GT62 (3): 116797; 113956; 110312
GT66 (1): 111998
GT69 (1): 117293
GT71 (1): 120589
GT90 (2): 121043; 117656
GTnc (14): 115737; 117806; 112717; 121359; 114613; 121406; 113523; 119900; 113965; 119054; 120196; 110108; 116359; 120090
PL1 (10): 117059; 113355; 115173; 114173; 119825; 118146; 119999; 121267; 110760; 117377
PL1+CBM1 (1): 113618
PL3 (5): 112161; 115760; 111539; 119655; 115312
PL3+CBM1 (1): 119376
PL4 (5): 112941; 120087; 122214; 117167; 121283
PL9 (1): 117887
PL26 (1): 116943
PL42 (1): 110641
CE1 (4): 115444; 111288; 111557; 115267
CE2 (1): 112844
CE3 (2): 112147; 120913
CE4 (5): 122198; 119829; 121997; 112291; 120432
CE4+CBM18 (1): 120954
CE5 (11): 121167; 116484; 114121; 114150; 112361; 110091; 114452; 116440; 122278; 117503; 115508
CE8 (4): 122141; 110964; 116673; 110763
CE9 (2): 118345; 114214
CE12 (3): 112598; 117606; 117576
CE15 (2): 110429; 119084
CE16 (2): 113938; 114314
CEnc (1): 113495
AA1 (10): 122280; 110968; 112740; 112130; 112603; 113927; 113173; 112676; 114240; 121153
AA2 (5): 119126; 119041; 110899; 115061; 117335
AA3 (38): 111431; 111816; 117757; 121277; 120593; 117884; 118643; 112684; 110834; 111368; 113479; 111432; 120834; 113339; 111886; 112388; 111400; 120653; 111979; 117436; 120131; 121335; 117825; 116983; 112648; 118769; 118178; 120513; 117990; 112767; 120668; 111006; 119949; 119190; 115609; 110637; 121904; 117161
AA4 (1): 114938
AA5 (3): 110195; 114440; 122191
AA7 (3): 120293; 112121; 113470
AA8 (2): 115668; 112459
AA8+AA12 (2): 118523; 116512
AA8+AA3+CBM1 (1): 112014
AA9 (23): 119281; 117744; 115909; 122091; 116817; 115030; 116862; 116639; 111650; 117642; 113928; 115445; 121420; 121688; 117912; 114678; 113281; 113350; 113773; 118725; 112013; 110953; 116994
AA9+CBM1 (3): 113758; 120331; 114956
AA11 (4): 115812; 110902; 117181; 112943
AA12 (1): 111895
AA13+CBM20 (1): 119982
AA16 (1): 115371
CBM1 (3): 117144; 117401; 119762
CBM1+GH45 (1): 113997
CBM1+GH5 (1): 114303
CBM18 (3): 120495; 118486; 117914
CBM18+AA7 (1): 113519
CBM18+CBM18 (2): 120160; 116905
CBM18+CBM18+CBM18+AA5 (1): 118555
CBM18+CBM18+GH18+CBM18 (1): 110331
CBM18+CE4 (1): 121354
CBM18+CE4+CBM18 (2): 114715; 115438
CBM18+CE4+CBM18+CBM18 (1): 121290
CBM21 (1): 118331
CBM32+AA5 (1): 117873
CBM35 (1): 119558
CBM48 (1): 117629
CBM48+GH13 (1): 118608
CBM50 (3): 116357; 113930; 114374
CBM50+CBM50+CBM18+GH18 (1): 121912
CBM50+CBM50+GH18 (1): 114256
CBM63 (1): 118271
CBM87+CE18 (1): 114354
CBMnc (1): 117842